A KEGG organism pathway
Organism: Neisseria macacae (Prokaryotes > Bacteria > Betaproteobacteria > Neisseria)
Derived from the reference map by orthology, which does not show that the pathway is active here.
Only part of this genome's gene assignments is listed here.

## Reaction sequence 1
1. Malonyl-[acyl-carrier protein] => Malonyl-[acp] methyl ester. S-Adenosyl-L-methionine + Malonyl-[acyl-carrier protein] <=> S-Adenosyl-L-homocysteine + Malonyl-[acp] methyl ester (R09543, EC 2.1.1.197). Catalysed by malonyl-CoA O-methyltransferase: MON40_00570.
2. Malonyl-[acp] methyl ester => 3-Ketoglutaryl-[acp] methyl ester. Malonyl-[acp] methyl ester + Malonyl-[acyl-carrier protein] <=> 3-Ketoglutaryl-[acp] methyl ester + CO2 + Acyl-carrier protein (R10115, EC 2.3.1.179, 2.3.1.41). Catalysed by 3-oxoacyl-[acyl-carrier-protein] synthase I: MON40_08795, MON40_09365; 3-oxoacyl-[acyl-carrier-protein] synthase II: MON40_04470, fabF (MON40_12600).
3. 3-Ketoglutaryl-[acp] methyl ester => 3-Hydroxyglutaryl-[acp] methyl ester. 3-Ketoglutaryl-[acp] methyl ester + NADPH + H+ <=> 3-Hydroxyglutaryl-[acp] methyl ester + NADP+ (R10116, EC 1.1.1.100). Catalysed by 3-oxoacyl-[acyl-carrier protein] reductase: fabG (MON40_04465), fabG (MON40_11255).
4. 3-Hydroxyglutaryl-[acp] methyl ester => Enoylglutaryl-[acp] methyl ester. 3-Hydroxyglutaryl-[acp] methyl ester <=> Enoylglutaryl-[acp] methyl ester + H2O (R10117, EC 4.2.1.59). Catalysed by 3-hydroxyacyl-[acyl-carrier-protein] dehydratase: fabZ (MON40_00825).
5. Enoylglutaryl-[acp] methyl ester => Glutaryl-[acp] methyl ester. Enoylglutaryl-[acp] methyl ester + NADPH + H+ <=> Glutaryl-[acp] methyl ester + NADP+ (R10118, EC 1.3.1.10). Catalysed by enoyl-[acyl-carrier protein] reductase I: fabI (MON40_11690).
6. Glutaryl-[acp] methyl ester => 3-Ketopimeloyl-[acp] methyl ester. Glutaryl-[acp] methyl ester + Malonyl-[acyl-carrier protein] <=> 3-Ketopimeloyl-[acp] methyl ester + CO2 + Acyl-carrier protein (R10119, EC 2.3.1.179, 2.3.1.41). Catalysed by 3-oxoacyl-[acyl-carrier-protein] synthase I: MON40_08795, MON40_09365; 3-oxoacyl-[acyl-carrier-protein] synthase II: MON40_04470, fabF.
7. 3-Ketopimeloyl-[acp] methyl ester => 3-Hydroxypimeloyl-[acp] methyl ester. 3-Ketopimeloyl-[acp] methyl ester + NADPH + H+ <=> 3-Hydroxypimeloyl-[acp] methyl ester + NADP+ (R10120, EC 1.1.1.100). Catalysed by 3-oxoacyl-[acyl-carrier protein] reductase: fabG.
8. 3-Hydroxypimeloyl-[acp] methyl ester => Enoylpimeloyl-[acp] methyl ester. 3-Hydroxypimeloyl-[acp] methyl ester <=> Enoylpimeloyl-[acp] methyl ester + H2O (R10121, EC 4.2.1.59). Catalysed by 3-hydroxyacyl-[acyl-carrier-protein] dehydratase: fabZ.
9. Enoylpimeloyl-[acp] methyl ester => Pimeloyl-[acyl-carrier protein] methyl ester. Enoylpimeloyl-[acp] methyl ester + NADPH + H+ <=> Pimeloyl-[acyl-carrier protein] methyl ester + NADP+ (R10122, EC 1.3.1.10). Catalysed by enoyl-[acyl-carrier protein] reductase I: fabI.
10. Pimeloyl-[acyl-carrier protein] methyl ester => Pimeloyl-[acyl-carrier protein]. Pimeloyl-[acyl-carrier protein] methyl ester + H2O <=> Pimeloyl-[acyl-carrier protein] + Methanol (R09725, EC 3.1.1.85). Catalysed by pimeloyl-[acyl-carrier protein] methyl ester esterase: bioH (MON40_00575).

## Reaction sequence 2 (genes listed for only part of it)
1. Pimeloyl-[acyl-carrier protein] => 8-Amino-7-oxononanoate. Reaction R10124.
2. New starting compound: Pimeloyl-CoA => 8-Amino-7-oxononanoate. Reaction R03210.
3. 8-Amino-7-oxononanoate => 7,8-Diaminononanoate. S-Adenosyl-L-methionine + 8-Amino-7-oxononanoate <=> S-Adenosyl-4-methylthio-2-oxobutanoate + 7,8-Diaminononanoate (R03231, EC 2.6.1.62). Catalysed by adenosylmethionine---8-amino-7-oxononanoate aminotransferase: bioA (MON40_10220).
4. 7,8-Diaminononanoate => Dethiobiotin. ATP + 7,8-Diaminononanoate + CO2 <=> ADP + Orthophosphate + Dethiobiotin (R03182, EC 6.3.3.3). Catalysed by dethiobiotin synthetase: bioD (MON40_10215).
5. Dethiobiotin => Biotin. Dethiobiotin + Sulfur donor + 2 S-Adenosyl-L-methionine + 2 e- + 2 H+ <=> Biotin + 2 L-Methionine + 2 5'-Deoxyadenosine (R01078, EC 2.8.1.6). Catalysed by biotin synthase: bioB (MON40_07455).

## Further reactions
- 8-Amino-7-(carboxyamino)nonanoate => Dethiobiotin. 8-Amino-7-(carboxyamino)nonanoate + ATP <=> Dethiobiotin + ADP + Orthophosphate (R12934, EC 6.3.3.3). Catalysed by dethiobiotin synthetase: bioD.
- Biotin => Biotinyl-5'-AMP. ATP + Biotin <=> Diphosphate + Biotinyl-5'-AMP (R01074, EC 6.3.4.15). Catalysed by biotin---[acetyl-CoA-carboxylase] ligase / type III pantothenate kinase: MON40_11080.
- Biotinyl-5'-AMP => Holo-[carboxylase]. Biotinyl-5'-AMP + Apo-[carboxylase] <=> AMP + Holo-[carboxylase] (R05145, EC 6.3.4.15). Catalysed by biotin---[acetyl-CoA-carboxylase] ligase / type III pantothenate kinase: MON40_11080.

This pathway is Biotin metabolism - Neisseria macacae.
KEGG pathway nmb00780
Class: Metabolism > Metabolism of cofactors and vitamins

Biotin (vitamin H or vitamin B7) is the essential cofactor of biotin-dependent carboxylases, such as pyruvate carboxylase and acetyl-CoA carboxylase. Mammals cannot synthesize biotin, while in bacteria, fungi, and plants it is synthesized from pimelate thioester through different pathways. In E. coli and many organisms, pimelate thioester is derived from malonyl-ACP. The pathway starts with the methylation to malonyl-ACP methyl ester, followed by the fatty acid chain elongation cycle to form pimeloyl-ACP methyl ester, which is then demethylated to form pimeloyl-ACP. Pimeloyl-ACP is converted to biotin through the final four steps in the biotin bicyclic ring assembly, which are conserved among biotin-producing organisms. In B. subtilis, biotin is derived from pimeloyl-ACP formed by oxidative cleavage of long-chain acyl-ACPs. Some bacteria synthesize biotin from pimeloyl-CoA derived from pimelate. Biotin is covalently attached to biotin-dependent carboxylase by biotin protein ligase, also known as holocarboxylase synthase in mammals, to form an active holocarboxylase. After degradation of the biotinylated carboxylase into biocytin, it is further degraded by biotinidase to release free biotin, which is recycled in holocarboxylase synthesis. Biotin is catabolized by beta-oxidation of the valeric acid side chain or oxidation of sulfur in the heterocyclic ring.

## Modules complete in this genome
- Pimeloyl-ACP biosynthesis, BioC-BioH pathway, malonyl-ACP => pimeloyl-ACP (M00572)
